Protoheme biosynthesis in Dyella monticola

Class: Porphyrin-containing compound metabolism. Proteins placed by automatic annotation (unreviewed entries).

Sub-pathway: protoheme from protoporphyrin-IX
Step 1 of 1: protoporphyrin ferrochelatase (EC 4.98.1.1); coproporphyrin ferrochelatase (EC 4.99.1.9). Genes: hemH (DWU98_17735, A0A370WTF1)
  heme b + 2 H(+) = protoporphyrin IX + Fe(2+) [RHEA:22584]
  Fe-coproporphyrin III + 2 H(+) = coproporphyrin III + Fe(2+) [RHEA:49572]

Not placed at a step:
Other members. Genes: DWU98_14965 (A0A370WW09)
